IMP biosynthesis via salvage pathway in Stackebrandtia albiflava

Class: Purine metabolism. Proteins placed by automatic annotation (unreviewed entries).

Sub-pathway: IMP from hypoxanthine
Step 1 of 1: hypoxanthine phosphoribosyltransferase (EC 2.4.2.8). Genes: LX16_2932 (A0A562V2Z4)
  IMP + diphosphate = hypoxanthine + 5-phospho-alpha-D-ribose 1-diphosphate [RHEA:17973]
  GMP + diphosphate = guanine + 5-phospho-alpha-D-ribose 1-diphosphate [RHEA:25424]
